# Folate biosynthesis - Cytobacillus dafuensis
KEGG pathway bda00790
Organism: Cytobacillus dafuensis (Prokaryotes > Bacteria > Bacilli > Cytobacillus)
Genes are placed on KEGG's reference pathway by orthology. The organism may not use every step.
Only part of this genome's gene assignments is listed here.
Class: Metabolism > Metabolism of cofactors and vitamins

## PreQ1 biosynthesis, GTP => 7-Aminomethyl-7-deazaguanine (module M00988, complete in this genome)
1) GTP => Formamidopyrimidine nucleoside triphosphate. GTP + H2O <=> Formamidopyrimidine nucleoside triphosphate (R00428, EC 3.5.4.16). Catalysed by GTP cyclohydrolase IA: folE (FSZ17_14980).
2) Formamidopyrimidine nucleoside triphosphate => 2,5-Diaminopyrimidine nucleoside triphosphate. Formamidopyrimidine nucleoside triphosphate + H2O <=> 2,5-Diaminopyrimidine nucleoside triphosphate + Formate (R05046, EC 3.5.4.16). Catalysed by GTP cyclohydrolase IA: folE.
3) 2,5-Diaminopyrimidine nucleoside triphosphate <=> 2,5-Diamino-6-(5'-triphosphoryl-3',4'-trihydroxy-2'-oxopentyl)-amino-4-oxopyrimidine (R05048, EC 3.5.4.16). Catalysed by GTP cyclohydrolase IA: folE.
4) 2,5-Diamino-6-(5'-triphosphoryl-3',4'-trihydroxy-2'-oxopentyl)-amino-4-oxopyrimidine => 7,8-Dihydroneopterin 3'-triphosphate. 7,8-Dihydroneopterin 3'-triphosphate + H2O <=> 2,5-Diamino-6-(5'-triphosphoryl-3',4'-trihydroxy-2'-oxopentyl)-amino-4-oxopyrimidine (R04639, EC 3.5.4.16). Catalysed by GTP cyclohydrolase IA: folE.
5) 7,8-Dihydroneopterin 3'-triphosphate => 6-Carboxy-5,6,7,8-tetrahydropterin. 7,8-Dihydroneopterin 3'-triphosphate + H2O <=> 6-Carboxy-5,6,7,8-tetrahydropterin + Acetaldehyde + Triphosphate (R09959, EC 4.1.2.50). Catalysed by 6-pyruvoyltetrahydropterin/6-carboxytetrahydropterin synthase: queD (FSZ17_12935).
6) 6-Carboxy-5,6,7,8-tetrahydropterin => 7-Carboxy-7-carbaguanine. 6-Carboxy-5,6,7,8-tetrahydropterin <=> 7-Carboxy-7-carbaguanine + Ammonia (R10002, EC 4.3.99.3). Catalysed by 7-carboxy-7-deazaguanine synthase: queE (FSZ17_12930).
7) 7-Carboxy-7-carbaguanine => 7-Cyano-7-carbaguanine. 2 ATP + Ammonia + 7-Carboxy-7-carbaguanine <=> 2 AMP + 2 Diphosphate + 7-Cyano-7-carbaguanine (R09978, EC 6.3.4.20). Catalysed by 7-cyano-7-deazaguanine synthase: queC (FSZ17_12940).
8) 7-Cyano-7-carbaguanine => 7-Aminomethyl-7-carbaguanine. 7-Aminomethyl-7-carbaguanine + 2 NADP+ <=> 7-Cyano-7-carbaguanine + 2 NADPH + 2 H+ (R07605, EC 1.7.1.13). Catalysed by 7-cyano-7-deazaguanine reductase: queF (FSZ17_22710).

## Tetrahydrofolate biosynthesis, GTP => THF (module M00126, partly present)
1) GTP => Formamidopyrimidine nucleoside triphosphate. Reaction R00428 (folE), as in step 1 of module M00988.
2) Formamidopyrimidine nucleoside triphosphate => 2,5-Diaminopyrimidine nucleoside triphosphate. Reaction R05046 (folE), as in step 2 of module M00988.
3) 2,5-Diaminopyrimidine nucleoside triphosphate => 2,5-Diamino-6-(5'-triphosphoryl-3',4'-trihydroxy-2'-oxopentyl)-amino-4-oxopyrimidine. Reaction R05048 (folE), as in step 3 of module M00988.
4) 2,5-Diamino-6-(5'-triphosphoryl-3',4'-trihydroxy-2'-oxopentyl)-amino-4-oxopyrimidine => 7,8-Dihydroneopterin 3'-triphosphate. Reaction R04639 (folE), as in step 4 of module M00988.
5) 7,8-Dihydroneopterin 3'-triphosphate => Dihydroneopterin phosphate. Reaction R04638.
6) Dihydroneopterin phosphate => 7,8-Dihydroneopterin. Reaction R04621.
  Alternative to steps 5-6: 7,8-Dihydroneopterin 3'-triphosphate => 7,8-Dihydroneopterin. 7,8-Dihydroneopterin 3'-triphosphate + 3 H2O <=> 7,8-Dihydroneopterin + 3 Orthophosphate (R04620, EC 3.1.3.1). Catalysed by alkaline phosphatase: FSZ17_04650.
7) 7,8-Dihydroneopterin => 6-(Hydroxymethyl)-7,8-dihydropterin. 7,8-Dihydroneopterin <=> Glycolaldehyde + 6-(Hydroxymethyl)-7,8-dihydropterin (R03504, EC 4.1.2.25). Catalysed by 7,8-dihydroneopterin aldolase/epimerase/oxygenase: folB (FSZ17_00435).
8) 6-(Hydroxymethyl)-7,8-dihydropterin => 6-Hydroxymethyl-7,8-dihydropterin diphosphate. ATP + 6-(Hydroxymethyl)-7,8-dihydropterin <=> AMP + 6-Hydroxymethyl-7,8-dihydropterin diphosphate (R03503, EC 2.7.6.3). Catalysed by 2-amino-4-hydroxy-6-hydroxymethyldihydropteridine diphosphokinase: folK (FSZ17_00440).
9) From the product of step 7: 6-(Hydroxymethyl)-7,8-dihydropterin => Dihydropteroate. 6-(Hydroxymethyl)-7,8-dihydropterin + 4-Aminobenzoate <=> Dihydropteroate + H2O (R03066, EC 2.5.1.15). Catalysed by dihydropteroate synthase: folP (FSZ17_00430).
10) From the product of step 8: 6-Hydroxymethyl-7,8-dihydropterin diphosphate => Dihydropteroate. 6-Hydroxymethyl-7,8-dihydropterin diphosphate + 4-Aminobenzoate <=> Diphosphate + Dihydropteroate (R03067, EC 2.5.1.15). Catalysed by dihydropteroate synthase: folP.
11) Dihydropteroate => Dihydrofolate. ATP + Dihydropteroate + L-Glutamate <=> ADP + Orthophosphate + Dihydrofolate (R02237, EC 6.3.2.12, 6.3.2.17). Catalysed by dihydrofolate synthase / folylpolyglutamate synthase: FSZ17_16965.
12) Dihydrofolate <=> Tetrahydrofolate. Reaction R00936 or R00939.

## Molybdenum cofactor biosynthesis, GTP => molybdenum cofactor (module M00880, partly present)
1) GTP => (8S)-3',8-Cyclo-7,8-dihydroguanosine 5'-triphosphate. GTP + S-Adenosyl-L-methionine + Reduced acceptor <=> (8S)-3',8-Cyclo-7,8-dihydroguanosine 5'-triphosphate + 5'-Deoxyadenosine + L-Methionine + Acceptor (R09394, EC 4.1.99.22). Catalysed by GTP 3',8-cyclase: moaA (FSZ17_08070), moaA (FSZ17_20140).
2) (8S)-3',8-Cyclo-7,8-dihydroguanosine 5'-triphosphate => Precursor Z. (8S)-3',8-Cyclo-7,8-dihydroguanosine 5'-triphosphate + H2O <=> Precursor Z + Diphosphate (R11372, EC 4.6.1.17). Catalysed by cyclic pyranopterin monophosphate synthase: moaC (FSZ17_03345).
3) Precursor Z => Molybdopterin. Precursor Z + 2 Thiocarboxy-[sulfur-carrier protein] <=> Molybdopterin + 2 Sulfur-carrier protein (R09395, EC 2.8.1.12). Catalysed by molybdopterin synthase catalytic subunit: FSZ17_22270.
4) Molybdopterin => Adenylated molybdopterin. Reaction R09726.
5) Adenylated molybdopterin => Molybdoenzyme molybdenum cofactor. Reaction R09735.

## Further reactions
  GTP => 2,5-Diamino-6-(5-phospho-D-ribosylamino)pyrimidin-4(3H)-one. GTP + 4 H2O <=> Formate + 2,5-Diamino-6-(5-phospho-D-ribosylamino)pyrimidin-4(3H)-one + 2 Orthophosphate (R00425, EC 3.5.4.25). Catalysed by 3,4-dihydroxy 2-butanone 4-phosphate synthase / GTP cyclohydrolase II: FSZ17_14000.
  7,8-Dihydroneopterin 3'-triphosphate => 6-Pyruvoyltetrahydropterin. 7,8-Dihydroneopterin 3'-triphosphate <=> 6-Pyruvoyltetrahydropterin + Triphosphate (R04286, EC 4.2.3.12). Catalysed by 6-pyruvoyltetrahydropterin/6-carboxytetrahydropterin synthase: queD.
  7,8-Dihydroneopterin => 7,8-Dihydroxanthopterin. 7,8-Dihydroneopterin + Oxygen <=> 7,8-Dihydroxanthopterin + Formate + Glycolaldehyde (R11037, EC 1.13.11.81). Catalysed by 7,8-dihydroneopterin aldolase/epimerase/oxygenase: folB.
  7,8-Dihydroneopterin <=> 7,8-Dihydromonapterin (R11073, EC 5.1.99.8). Catalysed by 7,8-dihydroneopterin aldolase/epimerase/oxygenase: folB.
  Tetrahydrofolate <=> THF-L-glutamate. ATP + Tetrahydrofolate + L-Glutamate <=> ADP + Orthophosphate + THF-L-glutamate (R00942, EC 6.3.2.17). Catalysed by dihydrofolate synthase / folylpolyglutamate synthase: FSZ17_16965.
  4-Amino-4-deoxychorismate => 4-Aminobenzoate. 4-Amino-4-deoxychorismate <=> 4-Aminobenzoate + Pyruvate (R05553, EC 4.1.3.38). Catalysed by 4-amino-4-deoxychorismate lyase: pabC (FSZ17_00425).
  Chorismate => 4-Amino-4-deoxychorismate. Chorismate + 2 L-Glutamine + H2O <=> 4-Amino-4-deoxychorismate + 2 L-Glutamate + Ammonia (R12939, EC 2.6.1.123). Catalysed by 4-amino-4-deoxychorismate synthase (2-amino-4-deoxychorismate-forming) component II: pabA (FSZ17_00420).
  THF-polyglutamate <=> THF-polyglutamate. ATP + THF-polyglutamate(n) + L-Glutamate <=> ADP + Orthophosphate + THF-polyglutamate(n+1) (R04241, EC 6.3.2.17). Catalysed by dihydrofolate synthase / folylpolyglutamate synthase: FSZ17_16965.

## Modules complete in this genome
  PreQ1 biosynthesis, GTP => 7-Aminomethyl-7-deazaguanine (M00988)
